Regulon: Pavir.5KG581700 targets (part 1 of 11)
Species: Panicum virgatum
Database: PlantRegMap

Genes with the motif in their promoter (16113):
Pavir.1KG000100, Pavir.1KG000800, Pavir.1KG001600, Pavir.1KG001700, Pavir.1KG001800, Pavir.1KG002500, Pavir.1KG002700, Pavir.1KG002800, Pavir.1KG003000, Pavir.1KG004000, Pavir.1KG004700, Pavir.1KG005200, Pavir.1KG005300, Pavir.1KG005800, Pavir.1KG006200, Pavir.1KG007200, Pavir.1KG008000, Pavir.1KG008700, Pavir.1KG008800, Pavir.1KG009400, Pavir.1KG010300, Pavir.1KG010700, Pavir.1KG012600, Pavir.1KG012800, Pavir.1KG013500,
Pavir.1KG014700, Pavir.1KG015200, Pavir.1KG015900, Pavir.1KG016200, Pavir.1KG016600, Pavir.1KG016900, Pavir.1KG019200, Pavir.1KG019300, Pavir.1KG019400, Pavir.1KG019600, Pavir.1KG020100, Pavir.1KG020700, Pavir.1KG021200, Pavir.1KG021300, Pavir.1KG022200, Pavir.1KG022300, Pavir.1KG022400, Pavir.1KG022800, Pavir.1KG024100, Pavir.1KG024200, Pavir.1KG024800, Pavir.1KG024900, Pavir.1KG025000, Pavir.1KG026400, Pavir.1KG026600,
Pavir.1KG026900, Pavir.1KG027100, Pavir.1KG027400, Pavir.1KG028000, Pavir.1KG029000, Pavir.1KG029300, Pavir.1KG029500, Pavir.1KG029600, Pavir.1KG029800, Pavir.1KG030600, Pavir.1KG031000, Pavir.1KG031600, Pavir.1KG032100, Pavir.1KG032200, Pavir.1KG032400, Pavir.1KG032800, Pavir.1KG033000, Pavir.1KG033100, Pavir.1KG033600, Pavir.1KG033700, Pavir.1KG034300, Pavir.1KG034400, Pavir.1KG034700, Pavir.1KG035000, Pavir.1KG035200,
Pavir.1KG035300, Pavir.1KG036200, Pavir.1KG036500, Pavir.1KG036600, Pavir.1KG037300, Pavir.1KG037800, Pavir.1KG037900, Pavir.1KG038100, Pavir.1KG039100, Pavir.1KG039300, Pavir.1KG039700, Pavir.1KG040000, Pavir.1KG040500, Pavir.1KG040700, Pavir.1KG041300, Pavir.1KG041500, Pavir.1KG042400, Pavir.1KG042800, Pavir.1KG043700, Pavir.1KG044000, Pavir.1KG045300, Pavir.1KG045700, Pavir.1KG047200, Pavir.1KG047300, Pavir.1KG047900,
Pavir.1KG048200, Pavir.1KG049300, Pavir.1KG049800, Pavir.1KG050300, Pavir.1KG050400, Pavir.1KG051000, Pavir.1KG053400, Pavir.1KG054100, Pavir.1KG055000, Pavir.1KG055100, Pavir.1KG055600, Pavir.1KG056500, Pavir.1KG056700, Pavir.1KG056800, Pavir.1KG057500, Pavir.1KG057600, Pavir.1KG057700, Pavir.1KG057800, Pavir.1KG058000, Pavir.1KG058900, Pavir.1KG060200, Pavir.1KG061400, Pavir.1KG062000, Pavir.1KG063500, Pavir.1KG065500,
Pavir.1KG066000, Pavir.1KG066400, Pavir.1KG066500, Pavir.1KG066600, Pavir.1KG068000, Pavir.1KG068300, Pavir.1KG069100, Pavir.1KG069400, Pavir.1KG069600, Pavir.1KG070300, Pavir.1KG070400, Pavir.1KG070700, Pavir.1KG071700, Pavir.1KG071900, Pavir.1KG072000, Pavir.1KG073000, Pavir.1KG073700, Pavir.1KG075200, Pavir.1KG075300, Pavir.1KG075400, Pavir.1KG075800, Pavir.1KG076600, Pavir.1KG076800, Pavir.1KG077800, Pavir.1KG078700,
Pavir.1KG079500, Pavir.1KG080300, Pavir.1KG081100, Pavir.1KG081600, Pavir.1KG081800, Pavir.1KG082500, Pavir.1KG082700, Pavir.1KG083700, Pavir.1KG084000, Pavir.1KG084200, Pavir.1KG084400, Pavir.1KG084500, Pavir.1KG084600, Pavir.1KG085700, Pavir.1KG087400, Pavir.1KG087600, Pavir.1KG088200, Pavir.1KG088400, Pavir.1KG088800, Pavir.1KG089100, Pavir.1KG089700, Pavir.1KG091000, Pavir.1KG091200, Pavir.1KG091500, Pavir.1KG091700,
Pavir.1KG092000, Pavir.1KG092200, Pavir.1KG092300, Pavir.1KG093600, Pavir.1KG094100, Pavir.1KG097200, Pavir.1KG097500, Pavir.1KG098300, Pavir.1KG098900, Pavir.1KG099600, Pavir.1KG100200, Pavir.1KG100300, Pavir.1KG101100, Pavir.1KG103500, Pavir.1KG103600, Pavir.1KG103700, Pavir.1KG104800, Pavir.1KG105000, Pavir.1KG105300, Pavir.1KG105900, Pavir.1KG106400, Pavir.1KG107200, Pavir.1KG107300, Pavir.1KG107500, Pavir.1KG107800,
Pavir.1KG108100, Pavir.1KG108400, Pavir.1KG109900, Pavir.1KG110000, Pavir.1KG110500, Pavir.1KG110600, Pavir.1KG110700, Pavir.1KG111300, Pavir.1KG111400, Pavir.1KG112500, Pavir.1KG114700, Pavir.1KG115000, Pavir.1KG115300, Pavir.1KG115900, Pavir.1KG116000, Pavir.1KG116500, Pavir.1KG116900, Pavir.1KG117100, Pavir.1KG117300, Pavir.1KG119000, Pavir.1KG119400, Pavir.1KG119500, Pavir.1KG119900, Pavir.1KG120000, Pavir.1KG120100,
Pavir.1KG120400, Pavir.1KG122000, Pavir.1KG123400, Pavir.1KG123700, Pavir.1KG126100, Pavir.1KG126700, Pavir.1KG126900, Pavir.1KG127300, Pavir.1KG127800, Pavir.1KG128200, Pavir.1KG129300, Pavir.1KG129700, Pavir.1KG130200, Pavir.1KG131700, Pavir.1KG132600, Pavir.1KG134800, Pavir.1KG135100, Pavir.1KG135500, Pavir.1KG136200, Pavir.1KG136400, Pavir.1KG136800, Pavir.1KG136900, Pavir.1KG138100, Pavir.1KG138500, Pavir.1KG138800,
Pavir.1KG139600, Pavir.1KG140000, Pavir.1KG140300, Pavir.1KG141600, Pavir.1KG142900, Pavir.1KG143400, Pavir.1KG143700, Pavir.1KG143800, Pavir.1KG144600, Pavir.1KG145100, Pavir.1KG145600, Pavir.1KG146000, Pavir.1KG148300, Pavir.1KG148900, Pavir.1KG149500, Pavir.1KG149600, Pavir.1KG150800, Pavir.1KG151300, Pavir.1KG151500, Pavir.1KG151600, Pavir.1KG151700, Pavir.1KG152100, Pavir.1KG153100, Pavir.1KG153300, Pavir.1KG154000,
Pavir.1KG154100, Pavir.1KG155300, Pavir.1KG155900, Pavir.1KG156000, Pavir.1KG156400, Pavir.1KG157300, Pavir.1KG157700, Pavir.1KG159000, Pavir.1KG159600, Pavir.1KG159700, Pavir.1KG159800, Pavir.1KG160000, Pavir.1KG160300, Pavir.1KG160900, Pavir.1KG162500, Pavir.1KG162800, Pavir.1KG164200, Pavir.1KG166500, Pavir.1KG167100, Pavir.1KG167600, Pavir.1KG168500, Pavir.1KG170400, Pavir.1KG170600, Pavir.1KG171100, Pavir.1KG171700,
Pavir.1KG171800, Pavir.1KG173000, Pavir.1KG174000, Pavir.1KG174200, Pavir.1KG175200, Pavir.1KG175300, Pavir.1KG176000, Pavir.1KG176100, Pavir.1KG176500, Pavir.1KG177400, Pavir.1KG178300, Pavir.1KG178400, Pavir.1KG179500, Pavir.1KG180100, Pavir.1KG181200, Pavir.1KG181300, Pavir.1KG181600, Pavir.1KG182200, Pavir.1KG182500, Pavir.1KG182600, Pavir.1KG183200, Pavir.1KG184500, Pavir.1KG184800, Pavir.1KG185000, Pavir.1KG186100,
Pavir.1KG186200, Pavir.1KG186700, Pavir.1KG187400, Pavir.1KG188500, Pavir.1KG190300, Pavir.1KG190700, Pavir.1KG191000, Pavir.1KG191200, Pavir.1KG191300, Pavir.1KG191400, Pavir.1KG191500, Pavir.1KG192000, Pavir.1KG192200, Pavir.1KG192500, Pavir.1KG192600, Pavir.1KG192700, Pavir.1KG193100, Pavir.1KG193600, Pavir.1KG194200, Pavir.1KG194600, Pavir.1KG196700, Pavir.1KG197600, Pavir.1KG198900, Pavir.1KG199200, Pavir.1KG200400,
Pavir.1KG201700, Pavir.1KG202700, Pavir.1KG204900, Pavir.1KG205200, Pavir.1KG205500, Pavir.1KG206000, Pavir.1KG206600, Pavir.1KG207400, Pavir.1KG209600, Pavir.1KG209900, Pavir.1KG210500, Pavir.1KG210900, Pavir.1KG211500, Pavir.1KG214900, Pavir.1KG215000, Pavir.1KG215100, Pavir.1KG215200, Pavir.1KG215500, Pavir.1KG216900, Pavir.1KG217100, Pavir.1KG218100, Pavir.1KG218900, Pavir.1KG219700, Pavir.1KG220400, Pavir.1KG220500,
Pavir.1KG221100, Pavir.1KG221500, Pavir.1KG221900, Pavir.1KG222100, Pavir.1KG222900, Pavir.1KG223100, Pavir.1KG223400, Pavir.1KG224100, Pavir.1KG224200, Pavir.1KG224300, Pavir.1KG224900, Pavir.1KG225000, Pavir.1KG225300, Pavir.1KG225700, Pavir.1KG227100, Pavir.1KG227400, Pavir.1KG227500, Pavir.1KG227600, Pavir.1KG228800, Pavir.1KG229000, Pavir.1KG233500, Pavir.1KG234100, Pavir.1KG234400, Pavir.1KG235300, Pavir.1KG236300,
Pavir.1KG237100, Pavir.1KG238000, Pavir.1KG238200, Pavir.1KG239100, Pavir.1KG241000, Pavir.1KG241200, Pavir.1KG242300, Pavir.1KG242500, Pavir.1KG242700, Pavir.1KG243700, Pavir.1KG243800, Pavir.1KG244300, Pavir.1KG244400, Pavir.1KG244600, Pavir.1KG244700, Pavir.1KG245300, Pavir.1KG245500, Pavir.1KG245800, Pavir.1KG246000, Pavir.1KG247000, Pavir.1KG247500, Pavir.1KG247600, Pavir.1KG248300, Pavir.1KG248400, Pavir.1KG249400,
Pavir.1KG250300, Pavir.1KG250600, Pavir.1KG252100, Pavir.1KG252900, Pavir.1KG253000, Pavir.1KG253200, Pavir.1KG254900, Pavir.1KG255700, Pavir.1KG256100, Pavir.1KG257000, Pavir.1KG257100, Pavir.1KG257900, Pavir.1KG258400, Pavir.1KG259400, Pavir.1KG260000, Pavir.1KG260900, Pavir.1KG261400, Pavir.1KG262300, Pavir.1KG262400, Pavir.1KG262500, Pavir.1KG263900, Pavir.1KG264000, Pavir.1KG264100, Pavir.1KG264700, Pavir.1KG265200,
Pavir.1KG265700, Pavir.1KG266100, Pavir.1KG266200, Pavir.1KG268400, Pavir.1KG268800, Pavir.1KG270600, Pavir.1KG271600, Pavir.1KG272000, Pavir.1KG272100, Pavir.1KG272700, Pavir.1KG273100, Pavir.1KG273400, Pavir.1KG273800, Pavir.1KG274000, Pavir.1KG274100, Pavir.1KG274200, Pavir.1KG274900, Pavir.1KG276000, Pavir.1KG276600, Pavir.1KG277700, Pavir.1KG279400, Pavir.1KG280000, Pavir.1KG280500, Pavir.1KG281100, Pavir.1KG282800,
Pavir.1KG283100, Pavir.1KG283200, Pavir.1KG283400, Pavir.1KG283500, Pavir.1KG283700, Pavir.1KG284300, Pavir.1KG284600, Pavir.1KG285400, Pavir.1KG287200, Pavir.1KG288200, Pavir.1KG288800, Pavir.1KG289600, Pavir.1KG289700, Pavir.1KG290100, Pavir.1KG290300, Pavir.1KG290400, Pavir.1KG292000, Pavir.1KG292200, Pavir.1KG292800, Pavir.1KG292900, Pavir.1KG293400, Pavir.1KG293800, Pavir.1KG294000, Pavir.1KG294100, Pavir.1KG294500,
Pavir.1KG295000, Pavir.1KG295200, Pavir.1KG295700, Pavir.1KG296700, Pavir.1KG296900, Pavir.1KG297100, Pavir.1KG297800, Pavir.1KG299100, Pavir.1KG299800, Pavir.1KG299900, Pavir.1KG300100, Pavir.1KG301900, Pavir.1KG302500, Pavir.1KG303500, Pavir.1KG303600, Pavir.1KG304000, Pavir.1KG304300, Pavir.1KG305400, Pavir.1KG306300, Pavir.1KG306500, Pavir.1KG307600, Pavir.1KG308400, Pavir.1KG308500, Pavir.1KG308800, Pavir.1KG309200,
Pavir.1KG309700, Pavir.1KG310300, Pavir.1KG312300, Pavir.1KG312500, Pavir.1KG312900, Pavir.1KG313100, Pavir.1KG313800, Pavir.1KG314000, Pavir.1KG314500, Pavir.1KG314600, Pavir.1KG314900, Pavir.1KG315400, Pavir.1KG316100, Pavir.1KG316700, Pavir.1KG317800, Pavir.1KG318200, Pavir.1KG319600, Pavir.1KG319800, Pavir.1KG320100, Pavir.1KG321300, Pavir.1KG321400, Pavir.1KG322200, Pavir.1KG322500, Pavir.1KG322700, Pavir.1KG322900,
Pavir.1KG323400, Pavir.1KG324600, Pavir.1KG327300, Pavir.1KG327600, Pavir.1KG327800, Pavir.1KG327900, Pavir.1KG328600, Pavir.1KG329000, Pavir.1KG329300, Pavir.1KG329600, Pavir.1KG330300, Pavir.1KG332900, Pavir.1KG333700, Pavir.1KG333800, Pavir.1KG334300, Pavir.1KG334800, Pavir.1KG334900, Pavir.1KG335100, Pavir.1KG335600, Pavir.1KG336000, Pavir.1KG336100, Pavir.1KG336800, Pavir.1KG337900, Pavir.1KG338300, Pavir.1KG339000,
Pavir.1KG339800, Pavir.1KG340100, Pavir.1KG340200, Pavir.1KG340700, Pavir.1KG340800, Pavir.1KG341400, Pavir.1KG341500, Pavir.1KG341800, Pavir.1KG342800, Pavir.1KG343500, Pavir.1KG343800, Pavir.1KG344100, Pavir.1KG344800, Pavir.1KG345000, Pavir.1KG347400, Pavir.1KG347800, Pavir.1KG347900, Pavir.1KG348900, Pavir.1KG349000, Pavir.1KG349600, Pavir.1KG350100, Pavir.1KG350200, Pavir.1KG350300, Pavir.1KG351800, Pavir.1KG353100,
Pavir.1KG354400, Pavir.1KG354600, Pavir.1KG355000, Pavir.1KG355200, Pavir.1KG356300, Pavir.1KG356600, Pavir.1KG358000, Pavir.1KG360200, Pavir.1KG360300, Pavir.1KG360400, Pavir.1KG361900, Pavir.1KG362300, Pavir.1KG365700, Pavir.1KG365800, Pavir.1KG366000, Pavir.1KG366100, Pavir.1KG366200, Pavir.1KG366400, Pavir.1KG366900, Pavir.1KG368100, Pavir.1KG368400, Pavir.1KG368800, Pavir.1KG370400, Pavir.1KG370500, Pavir.1KG371300,
Pavir.1KG372300, Pavir.1KG373000, Pavir.1KG373200, Pavir.1KG373700, Pavir.1KG373900, Pavir.1KG374300, Pavir.1KG377300, Pavir.1KG377500, Pavir.1KG377900, Pavir.1KG378400, Pavir.1KG378500, Pavir.1KG379400, Pavir.1KG379500, Pavir.1KG380500, Pavir.1KG382300, Pavir.1KG384600, Pavir.1KG384900, Pavir.1KG386800, Pavir.1KG386900, Pavir.1KG387000, Pavir.1KG387200, Pavir.1KG387900, Pavir.1KG390500, Pavir.1KG392100, Pavir.1KG392600,
Pavir.1KG393300, Pavir.1KG394000, Pavir.1KG394900, Pavir.1KG395400, Pavir.1KG395700, Pavir.1KG395800, Pavir.1KG396400, Pavir.1KG396700, Pavir.1KG398000, Pavir.1KG398500, Pavir.1KG398700, Pavir.1KG399000, Pavir.1KG399200, Pavir.1KG400400, Pavir.1KG401100, Pavir.1KG401300, Pavir.1KG402000, Pavir.1KG402900, Pavir.1KG403300, Pavir.1KG403900, Pavir.1KG404400, Pavir.1KG407000, Pavir.1KG407600, Pavir.1KG408700, Pavir.1KG410700,
Pavir.1KG412700, Pavir.1KG412800, Pavir.1KG414900, Pavir.1KG415300, Pavir.1KG415500, Pavir.1KG415700, Pavir.1KG416100, Pavir.1KG416800, Pavir.1KG416900, Pavir.1KG417600, Pavir.1KG418000, Pavir.1KG418400, Pavir.1KG418600, Pavir.1KG418700, Pavir.1KG419300, Pavir.1KG419600, Pavir.1KG420300, Pavir.1KG423700, Pavir.1KG424000, Pavir.1KG425600, Pavir.1KG425700, Pavir.1KG425800, Pavir.1KG426400, Pavir.1KG428200, Pavir.1KG428300,
Pavir.1KG428400, Pavir.1KG429300, Pavir.1KG429600, Pavir.1KG429800, Pavir.1KG429900, Pavir.1KG430500, Pavir.1KG431600, Pavir.1KG432200, Pavir.1KG432500, Pavir.1KG433000, Pavir.1KG433900, Pavir.1KG434900, Pavir.1KG435000, Pavir.1KG436200, Pavir.1KG437100, Pavir.1KG437200, Pavir.1KG438000, Pavir.1KG438800, Pavir.1KG439100, Pavir.1KG439200, Pavir.1KG439300, Pavir.1KG439800, Pavir.1KG445000, Pavir.1KG445800, Pavir.1KG445900,
Pavir.1KG446100, Pavir.1KG446500, Pavir.1KG446700, Pavir.1KG447500, Pavir.1KG447900, Pavir.1KG448000, Pavir.1KG449300, Pavir.1KG450100, Pavir.1KG450200, Pavir.1KG450300, Pavir.1KG451500, Pavir.1KG451900, Pavir.1KG453400, Pavir.1KG455000, Pavir.1KG455500, Pavir.1KG456200, Pavir.1KG456500, Pavir.1KG456700, Pavir.1KG458500, Pavir.1KG458600, Pavir.1KG459000, Pavir.1KG460200, Pavir.1KG461100, Pavir.1KG461700, Pavir.1KG462600,
Pavir.1KG463600, Pavir.1KG463900, Pavir.1KG466100, Pavir.1KG466400, Pavir.1KG467000, Pavir.1KG467200, Pavir.1KG467600, Pavir.1KG468000, Pavir.1KG468900, Pavir.1KG469400, Pavir.1KG470100, Pavir.1KG472200, Pavir.1KG472300, Pavir.1KG472700, Pavir.1KG473600, Pavir.1KG474100, Pavir.1KG474400, Pavir.1KG475200, Pavir.1KG475300, Pavir.1KG475500, Pavir.1KG475700, Pavir.1KG475800, Pavir.1KG475900, Pavir.1KG476000, Pavir.1KG476400,
Pavir.1KG478200, Pavir.1KG478700, Pavir.1KG479400, Pavir.1KG480600, Pavir.1KG480700, Pavir.1KG481000, Pavir.1KG481200, Pavir.1KG481800, Pavir.1KG482100, Pavir.1KG482300, Pavir.1KG483200, Pavir.1KG486200, Pavir.1KG488200, Pavir.1KG488500, Pavir.1KG488600, Pavir.1KG490100, Pavir.1KG492100, Pavir.1KG492700, Pavir.1KG493300, Pavir.1KG493400, Pavir.1KG495400, Pavir.1KG496700, Pavir.1KG497400, Pavir.1KG498200, Pavir.1KG498400,
Pavir.1KG500100, Pavir.1KG500200, Pavir.1KG501200, Pavir.1KG501900, Pavir.1KG502400, Pavir.1KG503600, Pavir.1KG504300, Pavir.1KG506000, Pavir.1KG506100, Pavir.1KG506400, Pavir.1KG508200, Pavir.1KG508500, Pavir.1KG510100, Pavir.1KG510300, Pavir.1KG510500, Pavir.1KG510600, Pavir.1KG510800, Pavir.1KG510900, Pavir.1KG511100, Pavir.1KG511500, Pavir.1KG511700, Pavir.1KG512800, Pavir.1KG513200, Pavir.1KG513600, Pavir.1KG513900,
Pavir.1KG514600, Pavir.1KG515400, Pavir.1KG515500, Pavir.1KG515600, Pavir.1KG516000, Pavir.1KG516200, Pavir.1KG516500, Pavir.1KG517300, Pavir.1KG517600, Pavir.1KG518300, Pavir.1KG519500, Pavir.1KG519700, Pavir.1KG520100, Pavir.1KG520500, Pavir.1KG522400, Pavir.1KG522800, Pavir.1KG523300, Pavir.1KG523700, Pavir.1KG523800, Pavir.1KG523900, Pavir.1KG524900, Pavir.1KG526700, Pavir.1KG527100, Pavir.1KG529000, Pavir.1KG529100,
Pavir.1KG529500, Pavir.1KG529600, Pavir.1KG530200, Pavir.1KG530400, Pavir.1KG531100, Pavir.1KG535500, Pavir.1KG536100, Pavir.1KG536200, Pavir.1KG536800, Pavir.1KG537700, Pavir.1KG538000, Pavir.1KG538100, Pavir.1KG538500, Pavir.1KG538800, Pavir.1KG538900, Pavir.1KG539900, Pavir.1KG540200, Pavir.1KG540600, Pavir.1KG540900, Pavir.1KG541000, Pavir.1KG541200, Pavir.1KG541300, Pavir.1KG541600, Pavir.1KG541700, Pavir.1KG543500,
Pavir.1KG544100, Pavir.1KG545000, Pavir.1KG545100, Pavir.1KG545200, Pavir.1KG545800, Pavir.1KG546200, Pavir.1KG546400, Pavir.1KG546800, Pavir.1KG546900, Pavir.1KG547000, Pavir.1KG547600, Pavir.1KG547800, Pavir.1KG548200, Pavir.1KG548700, Pavir.1KG548800, Pavir.1KG549000, Pavir.1KG549700, Pavir.1KG550900, Pavir.1KG551000, Pavir.1KG552200, Pavir.1KG553000, Pavir.1KG553300, Pavir.1KG553400, Pavir.1KG553800, Pavir.1KG554100,
Pavir.1KG554200, Pavir.1KG555000, Pavir.1KG555400, Pavir.1KG556800, Pavir.1KG557300, Pavir.1KG557500, Pavir.1KG558100, Pavir.1NG000100, Pavir.1NG000300, Pavir.1NG000600, Pavir.1NG000700, Pavir.1NG001500, Pavir.1NG001700, Pavir.1NG002200, Pavir.1NG002400, Pavir.1NG003500, Pavir.1NG003800, Pavir.1NG004000, Pavir.1NG004800, Pavir.1NG005700, Pavir.1NG006800, Pavir.1NG007200, Pavir.1NG007500, Pavir.1NG008300, Pavir.1NG008700,
Pavir.1NG009400, Pavir.1NG009600, Pavir.1NG010400, Pavir.1NG010500, Pavir.1NG010700, Pavir.1NG011100, Pavir.1NG011800, Pavir.1NG012000, Pavir.1NG013000, Pavir.1NG013600, Pavir.1NG013800, Pavir.1NG013900, Pavir.1NG016100, Pavir.1NG016800, Pavir.1NG017600, Pavir.1NG018600, Pavir.1NG019200, Pavir.1NG019600, Pavir.1NG019900, Pavir.1NG021300, Pavir.1NG021800, Pavir.1NG022100, Pavir.1NG023200, Pavir.1NG023900, Pavir.1NG025200,
Pavir.1NG025400, Pavir.1NG025600, Pavir.1NG026400, Pavir.1NG027200, Pavir.1NG027400, Pavir.1NG028000, Pavir.1NG028600, Pavir.1NG029000, Pavir.1NG029400, Pavir.1NG030400, Pavir.1NG030500, Pavir.1NG030900, Pavir.1NG031000, Pavir.1NG031300, Pavir.1NG031400, Pavir.1NG032300, Pavir.1NG033200, Pavir.1NG033600, Pavir.1NG033700, Pavir.1NG034800, Pavir.1NG035100, Pavir.1NG038100, Pavir.1NG038300, Pavir.1NG040100, Pavir.1NG040200,
Pavir.1NG040500, Pavir.1NG040600, Pavir.1NG041100, Pavir.1NG041300, Pavir.1NG041400, Pavir.1NG041600, Pavir.1NG041800, Pavir.1NG041900, Pavir.1NG042700, Pavir.1NG043000, Pavir.1NG043100, Pavir.1NG043400, Pavir.1NG043700, Pavir.1NG043900, Pavir.1NG044200, Pavir.1NG044600, Pavir.1NG045100, Pavir.1NG045300, Pavir.1NG045500, Pavir.1NG046300, Pavir.1NG046400, Pavir.1NG047500, Pavir.1NG047600, Pavir.1NG047700, Pavir.1NG048000,
Pavir.1NG050900, Pavir.1NG051000, Pavir.1NG051200, Pavir.1NG051300, Pavir.1NG051600, Pavir.1NG051800, Pavir.1NG052400, Pavir.1NG053400, Pavir.1NG053700, Pavir.1NG054200, Pavir.1NG054400, Pavir.1NG054600, Pavir.1NG054800, Pavir.1NG056600, Pavir.1NG056800, Pavir.1NG057100, Pavir.1NG057600, Pavir.1NG057700, Pavir.1NG057900, Pavir.1NG059400, Pavir.1NG060000, Pavir.1NG060100, Pavir.1NG060600, Pavir.1NG061400, Pavir.1NG061900,
Pavir.1NG062100, Pavir.1NG062200, Pavir.1NG063100, Pavir.1NG064500, Pavir.1NG065900, Pavir.1NG066000, Pavir.1NG067400, Pavir.1NG067700, Pavir.1NG068400, Pavir.1NG069400, Pavir.1NG070500, Pavir.1NG070900, Pavir.1NG072000, Pavir.1NG072100, Pavir.1NG074000, Pavir.1NG077200, Pavir.1NG077600, Pavir.1NG077900, Pavir.1NG078100, Pavir.1NG078400, Pavir.1NG078800, Pavir.1NG079200, Pavir.1NG080500, Pavir.1NG081100, Pavir.1NG081200,
Pavir.1NG081600, Pavir.1NG081900, Pavir.1NG082500, Pavir.1NG085800, Pavir.1NG086700, Pavir.1NG087100, Pavir.1NG088200, Pavir.1NG089500, Pavir.1NG091100, Pavir.1NG091200, Pavir.1NG091500, Pavir.1NG093700, Pavir.1NG093800, Pavir.1NG094100, Pavir.1NG094300, Pavir.1NG095200, Pavir.1NG095900, Pavir.1NG096600, Pavir.1NG097700, Pavir.1NG100000, Pavir.1NG100800, Pavir.1NG101500, Pavir.1NG103600, Pavir.1NG104200, Pavir.1NG105200,
Pavir.1NG105300, Pavir.1NG105700, Pavir.1NG106000, Pavir.1NG106200, Pavir.1NG107100, Pavir.1NG107700, Pavir.1NG108400, Pavir.1NG108500, Pavir.1NG108600, Pavir.1NG109500, Pavir.1NG109800, Pavir.1NG110400, Pavir.1NG110500, Pavir.1NG110900, Pavir.1NG111300, Pavir.1NG111600, Pavir.1NG111700, Pavir.1NG112000, Pavir.1NG112100, Pavir.1NG112500, Pavir.1NG113300, Pavir.1NG113900, Pavir.1NG114100, Pavir.1NG114400, Pavir.1NG114600,
Pavir.1NG114700, Pavir.1NG115200, Pavir.1NG115600, Pavir.1NG116100, Pavir.1NG116300, Pavir.1NG116500, Pavir.1NG117000, Pavir.1NG117100, Pavir.1NG118700, Pavir.1NG118800, Pavir.1NG120400, Pavir.1NG121200, Pavir.1NG121500, Pavir.1NG121600, Pavir.1NG121800, Pavir.1NG123000, Pavir.1NG124200, Pavir.1NG124800, Pavir.1NG127000, Pavir.1NG127100, Pavir.1NG127600, Pavir.1NG127800, Pavir.1NG128300, Pavir.1NG129600, Pavir.1NG130000,
Pavir.1NG130300, Pavir.1NG131500, Pavir.1NG131600, Pavir.1NG132100, Pavir.1NG133100, Pavir.1NG133200, Pavir.1NG136000, Pavir.1NG136500, Pavir.1NG137100, Pavir.1NG137400, Pavir.1NG138000, Pavir.1NG138300, Pavir.1NG139400, Pavir.1NG139600, Pavir.1NG140900, Pavir.1NG141700, Pavir.1NG143400, Pavir.1NG144000, Pavir.1NG144800, Pavir.1NG144900, Pavir.1NG145400, Pavir.1NG146100, Pavir.1NG147100, Pavir.1NG147300, Pavir.1NG147600,
Pavir.1NG148600, Pavir.1NG148700, Pavir.1NG149400, Pavir.1NG149500, Pavir.1NG150200, Pavir.1NG150500, Pavir.1NG150700, Pavir.1NG150900, Pavir.1NG151300, Pavir.1NG151800, Pavir.1NG153500, Pavir.1NG153800, Pavir.1NG155500, Pavir.1NG157200, Pavir.1NG160400, Pavir.1NG160500, Pavir.1NG163200, Pavir.1NG166700, Pavir.1NG168800, Pavir.1NG169700, Pavir.1NG169800, Pavir.1NG170700, Pavir.1NG172000, Pavir.1NG172200, Pavir.1NG173000,
Pavir.1NG173200, Pavir.1NG173500, Pavir.1NG175400, Pavir.1NG175700, Pavir.1NG177300, Pavir.1NG177900, Pavir.1NG178200, Pavir.1NG178300, Pavir.1NG180000, Pavir.1NG180100, Pavir.1NG181200, Pavir.1NG181400, Pavir.1NG181500, Pavir.1NG181600, Pavir.1NG181900, Pavir.1NG182800, Pavir.1NG183500, Pavir.1NG184300, Pavir.1NG185200, Pavir.1NG185800, Pavir.1NG186000, Pavir.1NG186400, Pavir.1NG186800, Pavir.1NG187100, Pavir.1NG187200,
Pavir.1NG187700, Pavir.1NG188600, Pavir.1NG188700, Pavir.1NG189100, Pavir.1NG190100, Pavir.1NG190900, Pavir.1NG191000, Pavir.1NG192100, Pavir.1NG194000, Pavir.1NG194600, Pavir.1NG194800, Pavir.1NG195700, Pavir.1NG196200, Pavir.1NG196700, Pavir.1NG197300, Pavir.1NG197500, Pavir.1NG198400, Pavir.1NG198500, Pavir.1NG198900, Pavir.1NG199400, Pavir.1NG200500, Pavir.1NG200900, Pavir.1NG201000, Pavir.1NG202700, Pavir.1NG205000,
Pavir.1NG205600, Pavir.1NG205700, Pavir.1NG205800, Pavir.1NG206300, Pavir.1NG208600, Pavir.1NG209000, Pavir.1NG210800, Pavir.1NG211500, Pavir.1NG212700, Pavir.1NG213400, Pavir.1NG213700, Pavir.1NG214400, Pavir.1NG215000, Pavir.1NG215100, Pavir.1NG215400, Pavir.1NG216200, Pavir.1NG216600, Pavir.1NG216700, Pavir.1NG216900, Pavir.1NG217100, Pavir.1NG217800, Pavir.1NG218100, Pavir.1NG219200, Pavir.1NG219800, Pavir.1NG220100,
Pavir.1NG220800, Pavir.1NG221800, Pavir.1NG221900, Pavir.1NG222900, Pavir.1NG223600, Pavir.1NG224500, Pavir.1NG225500, Pavir.1NG226800, Pavir.1NG227800, Pavir.1NG228900, Pavir.1NG230000, Pavir.1NG230300, Pavir.1NG231200, Pavir.1NG232800, Pavir.1NG234000, Pavir.1NG234400, Pavir.1NG235600, Pavir.1NG237700, Pavir.1NG238200, Pavir.1NG238300, Pavir.1NG238600, Pavir.1NG238800, Pavir.1NG239300, Pavir.1NG239800, Pavir.1NG240700,
Pavir.1NG241500, Pavir.1NG241700, Pavir.1NG242700, Pavir.1NG243700, Pavir.1NG244400, Pavir.1NG245300, Pavir.1NG245400, Pavir.1NG245500, Pavir.1NG245900, Pavir.1NG246000, Pavir.1NG246700, Pavir.1NG246800, Pavir.1NG247500, Pavir.1NG248600, Pavir.1NG250100, Pavir.1NG250900, Pavir.1NG251100, Pavir.1NG252000, Pavir.1NG252500, Pavir.1NG253000, Pavir.1NG255100, Pavir.1NG255500, Pavir.1NG255600, Pavir.1NG256200, Pavir.1NG256700,
Pavir.1NG257400, Pavir.1NG259400, Pavir.1NG259500, Pavir.1NG260100, Pavir.1NG260300, Pavir.1NG260400, Pavir.1NG260900, Pavir.1NG261100, Pavir.1NG261500, Pavir.1NG261600, Pavir.1NG262400, Pavir.1NG262700, Pavir.1NG263100, Pavir.1NG264100, Pavir.1NG266900, Pavir.1NG267900, Pavir.1NG268100, Pavir.1NG268600, Pavir.1NG269100, Pavir.1NG269300, Pavir.1NG269400, Pavir.1NG270100, Pavir.1NG271800, Pavir.1NG272000, Pavir.1NG274000,
Pavir.1NG276100, Pavir.1NG276500, Pavir.1NG276700, Pavir.1NG277900, Pavir.1NG278200, Pavir.1NG278300, Pavir.1NG280000, Pavir.1NG280800, Pavir.1NG281300, Pavir.1NG283300, Pavir.1NG283500, Pavir.1NG283600, Pavir.1NG283900, Pavir.1NG284000, Pavir.1NG284400, Pavir.1NG284800, Pavir.1NG285000, Pavir.1NG287100, Pavir.1NG287800, Pavir.1NG288000, Pavir.1NG288700, Pavir.1NG288900, Pavir.1NG289000, Pavir.1NG289600, Pavir.1NG289900,
Pavir.1NG290800, Pavir.1NG291400, Pavir.1NG291700, Pavir.1NG292300, Pavir.1NG292600, Pavir.1NG292900, Pavir.1NG293300, Pavir.1NG293500, Pavir.1NG293800, Pavir.1NG293900, Pavir.1NG294800, Pavir.1NG295400, Pavir.1NG298200, Pavir.1NG298300, Pavir.1NG298900, Pavir.1NG299100, Pavir.1NG299900, Pavir.1NG300000, Pavir.1NG300200, Pavir.1NG300600, Pavir.1NG304000, Pavir.1NG304200, Pavir.1NG304300, Pavir.1NG304500, Pavir.1NG305800,
Pavir.1NG306100, Pavir.1NG307000, Pavir.1NG307700, Pavir.1NG307800, Pavir.1NG309000, Pavir.1NG309900, Pavir.1NG310300, Pavir.1NG311600, Pavir.1NG312100, Pavir.1NG313200, Pavir.1NG313600, Pavir.1NG314800, Pavir.1NG314900, Pavir.1NG315400, Pavir.1NG316400, Pavir.1NG317200, Pavir.1NG317600, Pavir.1NG318600, Pavir.1NG318700, Pavir.1NG319200, Pavir.1NG319700, Pavir.1NG319800, Pavir.1NG320500, Pavir.1NG321100, Pavir.1NG322800,
Pavir.1NG323200, Pavir.1NG323400, Pavir.1NG324300, Pavir.1NG324700, Pavir.1NG325100, Pavir.1NG326300, Pavir.1NG326800, Pavir.1NG327500, Pavir.1NG329400, Pavir.1NG329500, Pavir.1NG330100, Pavir.1NG330300, Pavir.1NG331500, Pavir.1NG331700, Pavir.1NG332600, Pavir.1NG333600, Pavir.1NG333700, Pavir.1NG334700, Pavir.1NG334900, Pavir.1NG335000, Pavir.1NG337000, Pavir.1NG338600, Pavir.1NG340300, Pavir.1NG340400, Pavir.1NG340800,
Pavir.1NG341700, Pavir.1NG341800, Pavir.1NG342800, Pavir.1NG343100, Pavir.1NG343200, Pavir.1NG343300, Pavir.1NG344300, Pavir.1NG345200, Pavir.1NG345600, Pavir.1NG346800, Pavir.1NG347900, Pavir.1NG348000, Pavir.1NG348900, Pavir.1NG349400, Pavir.1NG350200, Pavir.1NG351100, Pavir.1NG351400, Pavir.1NG351600, Pavir.1NG351800, Pavir.1NG352600, Pavir.1NG352700, Pavir.1NG353000, Pavir.1NG353100, Pavir.1NG353300, Pavir.1NG353700
